Pyridoxine 5'-phosphate biosynthesis in Sphaerisporangium krabiense

Class: Cofactor biosynthesis. Proteins placed by automatic annotation (unreviewed entries).

Sub-pathway: pyridoxine 5'-phosphate from D-erythrose 4-phosphate
Step 3 of 5: phosphoserine transaminase (EC 2.6.1.52). Genes: serC (BJ981_000688, A0A7W8Z029)
  O-phospho-L-serine + 2-oxoglutarate = 3-phosphooxypyruvate + L-glutamate [RHEA:14329]
  4-(phosphooxy)-L-threonine + 2-oxoglutarate = (R)-3-hydroxy-2-oxo-4-phosphooxybutanoate + L-glutamate [RHEA:16573]
